Fatty acid beta-oxidation in Aestuariibaculum marinum

Class: Lipid metabolism. Proteins placed by automatic annotation (unreviewed entries).

Member: 3-hydroxyacyl-CoA dehydrogenase (EC 1.1.1.35). Genes: ICJ85_13930 (A0A8J6UAX0)
  a (3S)-3-hydroxyacyl-CoA + NAD(+) = a 3-oxoacyl-CoA + NADH + H(+) [RHEA:22432]
